Lycopene catabolism

Organism: Setaria italica
Source: Plant Reactome R-SIT-9609352; GO: lycopene catabolic process (GO:1901176)

Inferred computationally, by protein orthology, from the curated rice pathway; names of forms and residue numbers follow that pathway's proteins.

Parent pathway: Secondary metabolism

Steps (the source gives no order):

(1) 4,8,13-trimethylhexadeca-heptaenedial biosynthesis from lycopene
trans-lycopene + O2 -> pseudoionone + 4,8,13-trimethylhexadeca-heptaenedial
Location: plastid stroma
Where:
  trans-lycopene = lycopene

(2) 4,9,13-trimethyltetradeca-2,4,6,8,10,12-hexaene-1,14-dial biosynthesis from lycopene
trans-lycopene + O2 -> pseudoionone + 4,9,13-trimethyltetradeca-2,4,6,8,10,12-hexaene-1,14-dial
Location: plastid stroma

(3) 4,9-dimethyldodeca-2,4,6,8,10-pentaene-1,12-dial biosynthesis from lycopene
trans-lycopene + O2 -> pseudoionone + 4,9-dimethyldodeca-2,4,6,8,10-pentaene-1,12-dial
Location: plastid stroma
Catalyst: LOC101761347 [cytosol], carotenoid dioxygenase activity
Where:
  4,9-dimethyldodeca-2,4,6,8,10-pentaene-1,12-dial = 4,9-dimethyldodeca-2,4,6,8,10-pentaenedial

Members (1): LOC101761347